A KEGG organism pathway
Organism: Paraburkholderia hospita (Prokaryotes > Bacteria > Betaproteobacteria > Paraburkholderia)
Projected from a reference pathway through KEGG orthologs, so not all of it need apply to this organism.

[Reactions]
  trans,trans-Farnesyl diphosphate => Presqualene diphosphate. 2 trans,trans-Farnesyl diphosphate <=> Diphosphate + Presqualene diphosphate (R00702, EC 2.5.1.21). Catalysed by farnesyl-diphosphate farnesyltransferase: C2L64_25725.
  Presqualene diphosphate => Squalene. Presqualene diphosphate + NADPH + H+ <=> Diphosphate + Squalene + NADP+ (R02872, EC 2.5.1.21). Catalysed by farnesyl-diphosphate farnesyltransferase: C2L64_25725.

This pathway is Steroid biosynthesis - Paraburkholderia hospita.
KEGG pathway phs00100
Class: Metabolism > Lipid metabolism
